# Propanoate metabolism - Desulfonema limicola
KEGG pathway dli00640
Organism: Desulfonema limicola (Prokaryotes > Bacteria > Thermodesulfobacteriota > Desulfonema)
Derived from the reference map by orthology, which does not show that the pathway is active here.
Class: Metabolism > Carbohydrate metabolism

Propanoyl-CoA metabolism, propanoyl-CoA => succinyl-CoA (module M00741, partly present):
(1) Propanoyl-CoA => (S)-Methylmalonyl-CoA. Reaction R01859. No gene is listed for this step.
(2) (S)-Methylmalonyl-CoA <=> (R)-Methylmalonyl-CoA. (R)-Methylmalonyl-CoA <=> (S)-Methylmalonyl-CoA (R02765, EC 5.1.99.1). Catalysed by methylmalonyl-CoA/ethylmalonyl-CoA epimerase: mce (dnl_16550), dnl_16800.
(3) (R)-Methylmalonyl-CoA <=> Succinyl-CoA (R00833, EC 5.4.99.2). Catalysed by methylmalonyl-CoA mutase: sbm (dnl_16540).

Further reactions:
* Propanoyl-CoA <=> Propenoyl-CoA. Electron-transferring flavoprotein + Propanoyl-CoA <=> Reduced electron-transferring flavoprotein + Propenoyl-CoA (R04432, EC 1.3.8.1). Catalysed by butyryl-CoA dehydrogenase: dnl_55730, bcd (dnl_39880).
* Propanoyl-CoA <=> Propionyladenylate. Propionyladenylate + CoA <=> AMP + Propanoyl-CoA (R00926, EC 6.2.1.1, 6.2.1.17). Catalysed by acetyl-CoA synthetase: dnl_60400, acsA3 (dnl_60430), acsA1 (dnl_27410); propionyl-CoA synthetase: prpE1 (dnl_19030), prpE2 (dnl_52370).
* Propionyladenylate <=> Propanoate. ATP + Propanoate <=> Diphosphate + Propionyladenylate (R01354, EC 6.2.1.1, 6.2.1.17). Catalysed by acetyl-CoA synthetase: dnl_60400, acsA3, acsA1; propionyl-CoA synthetase: prpE1, prpE2.
* Propanoate <=> Propanoyl-CoA. ATP + Propanoate + CoA <=> ADP + Orthophosphate + Propanoyl-CoA (R00920, EC 6.2.1.13). Catalysed by acetate---CoA ligase (ADP-forming) subunit beta: dnl_23940; acetate---CoA ligase (ADP-forming): dnl_23950, dnl_32150, dnl_35830.
* Propanoyl-CoA => 2-Oxobutanoate. 2 Oxidized ferredoxin + 2-Oxobutanoate + CoA <=> 2 Reduced ferredoxin + Propanoyl-CoA + CO2 + 2 H+ (R01199, EC 1.2.7.1). Catalysed by pyruvate ferredoxin oxidoreductase alpha subunit: porA (dnl_19250); pyruvate ferredoxin oxidoreductase gamma subunit: porC (dnl_21760).
* Enzyme N6-(dihydrolipoyl)lysine => Enzyme N6-(lipoyl)lysine. Enzyme N6-(dihydrolipoyl)lysine + NAD+ <=> Enzyme N6-(lipoyl)lysine + NADH + H+ (R07618, EC 1.8.1.4). Catalysed by dihydrolipoyl dehydrogenase: lpdA (dnl_08190), dnl_44030.
* Propanoate <=> Propanoyl-CoA. Acetyl-CoA + Propanoate <=> Acetate + Propanoyl-CoA (R00928, EC 2.8.3.1). Catalysed by propionate CoA-transferase: dnl_41400.
* Propenoyl-CoA => Propanoyl-CoA. Propanoyl-CoA + NADP+ <=> Propenoyl-CoA + NADPH + H+ (R00919, EC 1.3.1.-). Catalysed by acrylyl-CoA reductase (NADPH): dnl_52700.
* Succinate <=> Succinyl-CoA. ATP + Succinate + CoA <=> ADP + Orthophosphate + Succinyl-CoA (R00405, EC 6.2.1.5). Catalysed by succinyl-CoA synthetase alpha subunit: sucD (dnl_16460); succinyl-CoA synthetase beta subunit: sucC (dnl_16470).
* (S)-Lactate <=> Lactoyl-CoA. Lactoyl-CoA + Propanoate <=> (S)-Lactate + Propanoyl-CoA (R01449, EC 2.8.3.1). Catalysed by propionate CoA-transferase: dnl_41400.
